GDP-L-fucose biosynthesis via de novo pathway in Polysphondylium violaceum

Class: Nucleotide-sugar biosynthesis. Proteins placed by automatic annotation (unreviewed entries).

Other members. Genes: CYY_007429 (A0A8J4PNQ0)
